Pyridoxine 5'-phosphate biosynthesis in Sulfuriferula plumbiphila

Class: Cofactor biosynthesis. Proteins placed by automatic annotation (unreviewed entries).

Sub-pathway: pyridoxine 5'-phosphate from D-erythrose 4-phosphate
Step 3 of 5: phosphoserine transaminase (EC 2.6.1.52). Genes: serC (TPL01_17610, A0A512L815)
  O-phospho-L-serine + 2-oxoglutarate = 3-phosphooxypyruvate + L-glutamate [RHEA:14329]
  4-(phosphooxy)-L-threonine + 2-oxoglutarate = (R)-3-hydroxy-2-oxo-4-phosphooxybutanoate + L-glutamate [RHEA:16573]
Step 4 of 5: 4-hydroxythreonine-4-phosphate dehydrogenase (EC 1.1.1.262). Genes: pdxA (TPL01_13760, A0A512L6X1)
  4-(phosphooxy)-L-threonine + NAD(+) = 3-amino-2-oxopropyl phosphate + CO2 + NADH [RHEA:32275]
Step 5 of 5: pyridoxine 5'-phosphate synthase (EC 2.6.99.2). Genes: pdxJ (TPL01_15100, A0A512L7D8)
  3-amino-2-oxopropyl phosphate + 1-deoxy-D-xylulose 5-phosphate = pyridoxine 5'-phosphate + phosphate + 2 H2O + H(+) [RHEA:15265]
